Long day regulated expression of florigens

Organism: Cucumis melo
Source: Plant Reactome R-CML-8934036; GO: inflorescence development (GO:0010229)

Inferred computationally, by protein orthology, from the curated rice pathway; names of forms and residue numbers follow that pathway's proteins.

Part of: Inflorescence development

Steps (the source gives no order; links and order are inferred where one step's product is used by another):

Step 1: Expression of PhyB under long day photoperiod
Outputs: MELO3C006717.2
Compartment: nucleoplasm
Activated by: Long day Photoperiod
Next: step 2

Step 2: Expression of Hd1 under long day photoperiod
Outputs: LOC103495722
Compartment: nucleoplasm
Inhibitors (-): MELO3C006717.2 | HDR1:OSK4 | Homologues of COP1 | Hd1:Ghd7
Where:
  HDR1:OSK4 = complex of Ghost homologue of HDR1, LOC103493434
  Homologues of COP1 = any of LOC103498239, MELO3C019731.2
  Hd1:Ghd7 = complex of Ghost homologue of Ghd7, LOC103495722
Next: step 3

Step 3: Formation of OsHAPL1:DTH8:Hd1 regulatory complex
Reaction: LOC103494392 + LOC103495722 + LOC103488818 -> OsHAPL1:DTH8:Hd1
Compartment: nucleoplasm
Where:
  OsHAPL1:DTH8:Hd1 = complex of LOC103494392, LOC103495722, LOC103488818

Step 4: Expression of IDS1
Outputs: Homologues of IDS1
Compartment: nucleoplasm
Inhibitors (-): Homologues of HDT701
Where:
  Homologues of IDS1 = any of MELO3C025726.2, MELO3C014261.2
  Homologues of HDT701 = any of MELO3C021456.2, LOC103486568

Step 5: Formation of EMF2B and VIL2 complex
Reaction: Homologues of EMF2B + Homologues of VIL2 -> EMF2B:VIL2
Compartment: nucleoplasm
Where:
  Homologues of EMF2B = any of MELO3C017639.2, MELO3C013911.2
  Homologues of VIL2 = any of LOC103501541, MELO3C004546.2
  EMF2B:VIL2 = complex of Homologues of EMF2B, Homologues of VIL2

Genes (15): LOC103486568, LOC103488818, LOC103493434, LOC103494392, LOC103495722, LOC103498239, LOC103501541, MELO3C004546.2, MELO3C006717.2, MELO3C013911.2, MELO3C014261.2, MELO3C017639.2, MELO3C019731.2, MELO3C021456.2, MELO3C025726.2